Pyrimidine salvage in Haloglomus halophilum ZY41

Genome GCF_024298885.1 (Euryarchaeota); 6 of 11 orthologous groups present.

- Cdd, Cytidine deaminase (COG0295; EC 3.5.4.5): NL114_RS11950 (WP_254821146.1, 137 aa), NL114_RS12780 (WP_254821305.1, 144 aa)
- SsnA, Cytosine deaminase (COG0402; EC 3.5.4.1): NL114_RS10375 (WP_254820843.1, 488 aa), NL114_RS11980 (WP_254821152.1, 445 aa), NL114_RS13790 (WP_254821501.1, 350 aa)
- Upp, Uracil phosphoribosyltransferase (COG0035; EC 2.4.2.9): NL114_RS17515 (WP_254822204.1, 224 aa)
- NrdB, Ribonucleotide reductase beta subunit (COG0208; EC 1.17.4.1): NL114_RS06510 (WP_254823982.1, 327 aa), NL114_RS08710 (WP_254824398.1, 317 aa), NL114_RS10635 (WP_254820895.1, 351 aa), NL114_RS18900 (WP_254822469.1, 313 aa), NL114_RS20000 (WP_254822679.1, 322 aa)
- NrdA, Ribonucleotide reductase alpha subunit (COG0209; EC 1.17.4.1): NL114_RS01535 (WP_254823044.1, 1050 aa)
- Udp, Uridine phosphorylase (COG2820; EC 2.4.2.3): NL114_RS00405 (WP_254822832.1, 244 aa), NL114_RS01650 (WP_254823064.1, 272 aa)
Not found in this genome: PyrR (COG2065), Udk (COG0572), DeoA (COG0213), Tdk (COG1435), URH1 (COG1957)
